Coenzyme A biosynthesis in Cognatilysobacter lacus

Class: Cofactor biosynthesis. Proteins placed by automatic annotation (unreviewed entries).

Sub-pathway: CoA from (R)-pantothenate
Step 1 of 5: pantothenate kinase (EC 2.7.1.33). Genes: FW784_14050 (A0A5D8YDW7)
  (R)-pantothenate + ATP = (R)-4'-phosphopantothenate + ADP + H(+) [RHEA:16373]
Step 4 of 5: pantetheine-phosphate adenylyltransferase (EC 2.7.7.3). Genes: coaD (FW784_12860, A0A5D8YNI1)
  (R)-4'-phosphopantetheine + ATP + H(+) = 3'-dephospho-CoA + diphosphate [RHEA:19801]
Step 5 of 5: dephospho-CoA kinase (EC 2.7.1.24). Genes: coaE (FW784_03600, A0A5D8Z883)
  3'-dephospho-CoA + ATP = ADP + CoA + H(+) [RHEA:18245]
